A KEGG organism pathway
Organism: Gemmata massiliana (Prokaryotes > Bacteria > Planctomycetota > Gemmata)
Derived from the reference map by orthology, which does not show that the pathway is active here.

Reaction sequence 1 (genes listed for only part of it)
1. CO2 + D-Ribulose 1,5-bisphosphate => 3-Phospho-D-glycerate. Reaction R00024. No gene is listed for this step.
2. 3-Phospho-D-glycerate => 3-Phospho-D-glyceroyl phosphate. ATP + 3-Phospho-D-glycerate <=> ADP + 3-Phospho-D-glyceroyl phosphate (R01512, EC 2.7.2.3). Catalysed by phosphoglycerate kinase: SOIL9_11610.
3. 3-Phospho-D-glyceroyl phosphate => D-Glyceraldehyde 3-phosphate. D-Glyceraldehyde 3-phosphate + Orthophosphate + NAD+ <=> 3-Phospho-D-glyceroyl phosphate + NADH + H+ (R01061, EC 1.2.1.12). Catalysed by glyceraldehyde 3-phosphate dehydrogenase (phosphorylating): SOIL9_11620.
4. D-Glyceraldehyde 3-phosphate <=> Glycerone phosphate (R01015, EC 5.3.1.1). Catalysed by triosephosphate isomerase (TIM): SOIL9_59720.
5. D-Glyceraldehyde 3-phosphate + Glycerone phosphate => D-Fructose 1,6-bisphosphate. Reaction R01068. No gene is listed for this step.
6. D-Fructose 1,6-bisphosphate => D-Fructose 6-phosphate. Reaction R00762. No gene is listed for this step.
7. D-Fructose 6-phosphate + D-Glyceraldehyde 3-phosphate <=> D-Erythrose 4-phosphate + D-Xylulose 5-phosphate (R01067, EC 2.2.1.1). Catalysed by transketolase: SOIL9_74760.
8. D-Erythrose 4-phosphate + Glycerone phosphate => Sedoheptulose 1,7-bisphosphate. Reaction R01829. No gene is listed for this step.
9. From the product of step 7: D-Erythrose 4-phosphate + D-Fructose 6-phosphate => Sedoheptulose 7-phosphate + D-Glyceraldehyde 3-phosphate. Sedoheptulose 7-phosphate + D-Glyceraldehyde 3-phosphate <=> D-Erythrose 4-phosphate + D-Fructose 6-phosphate (R08575, EC 2.2.1.2). Catalysed by transaldolase: SOIL9_26710, SOIL9_49880.
10. From the product of step 8: Sedoheptulose 1,7-bisphosphate => Sedoheptulose 7-phosphate. Reaction R01845. No gene is listed for this step.
11. Sedoheptulose 7-phosphate + D-Glyceraldehyde 3-phosphate <=> D-Ribose 5-phosphate + D-Xylulose 5-phosphate (R01641, EC 2.2.1.1). Catalysed by transketolase: SOIL9_74760.
12. D-Ribose 5-phosphate <=> D-Ribulose 5-phosphate (R01056, EC 5.3.1.6). Catalysed by ribose 5-phosphate isomerase A: SOIL9_03540; ribose 5-phosphate isomerase B: SOIL9_62440.
13. From the product of step 11: D-Xylulose 5-phosphate => D-Ribulose 5-phosphate. D-Ribulose 5-phosphate <=> D-Xylulose 5-phosphate (R01529, EC 5.1.3.1). Catalysed by ribulose-phosphate 3-epimerase: SOIL9_57690.
14. D-Ribulose 5-phosphate => D-Ribulose 1,5-bisphosphate. Reaction R01523. No gene is listed for this step.

Further reactions
* Oxaloacetate => (S)-Malate. (S)-Malate + NAD+ <=> Oxaloacetate + NADH + H+ (R00342, EC 1.1.1.37). Catalysed by malate dehydrogenase: SOIL9_11650.
* Pyruvate => Phosphoenolpyruvate. ATP + Pyruvate + Orthophosphate <=> AMP + Phosphoenolpyruvate + Diphosphate (R00206, EC 2.7.9.1). Catalysed by pyruvate, orthophosphate dikinase: SOIL9_53970.

This pathway is Carbon fixation in photosynthetic organisms - Gemmata massiliana.
KEGG pathway gms00710
Class: Metabolism > Energy metabolism
